# Pentose and glucuronate interconversions - Ancylobacter novellus
KEGG pathway sno00040
Organism: Ancylobacter novellus (Prokaryotes > Bacteria > Alphaproteobacteria > Ancylobacter)
Derived from the reference map by orthology, which does not show that the pathway is active here.
Class: Metabolism > Carbohydrate metabolism

Reactions
* UDP-glucose <=> UDP-glucuronate. UDP-glucose + H2O + 2 NAD+ <=> UDP-glucuronate + 2 NADH + 2 H+ (R00286, EC 1.1.1.22). Catalysed by UDPglucose 6-dehydrogenase: Snov_0558, Snov_3337.
* Xylitol <=> D-Xylulose. Xylitol + NAD+ <=> D-Xylulose + NADH + H+ (R01896, EC 1.1.1.9). Catalysed by D-xylulose reductase: Snov_0847.
* D-Xylulose <=> D-Xylulose 5-phosphate. ATP + D-Xylulose <=> ADP + D-Xylulose 5-phosphate (R01639, EC 2.7.1.17). Catalysed by xylulokinase: Snov_2541, Snov_3728.
* D-Glucose 1-phosphate => UDP-glucose. UTP + D-Glucose 1-phosphate <=> Diphosphate + UDP-glucose (R00289, EC 2.7.7.9). Catalysed by UTP--glucose-1-phosphate uridylyltransferase: Snov_2717.
* D-Fructuronate <=> D-Mannonate. D-Mannonate + NAD+ <=> D-Fructuronate + NADH + H+ (R02454, EC 1.1.1.57). Catalysed by fructuronate reductase: Snov_4292.
* D-Mannonate <=> 2-Dehydro-3-deoxy-D-gluconate. D-Mannonate <=> 2-Dehydro-3-deoxy-D-gluconate + H2O (R05606, EC 4.2.1.8). Catalysed by mannonate dehydratase: Snov_4293.
* D-Xylonate <=> 2-Dehydro-3-deoxy-D-xylonate. D-Xylonate <=> 2-Dehydro-3-deoxy-D-xylonate + H2O (R02429, EC 4.2.1.82). Catalysed by xylonate dehydratase: Snov_0115.
* D-Xylose <=> D-Xylulose (R01432, EC 5.3.1.5). Catalysed by xylose isomerase: Snov_2540.
* 5-Dehydro-4-deoxy-D-glucuronate <=> (4S)-4,6-Dihydroxy-2,5-dioxohexanoate (R04383, EC 5.3.1.17). Catalysed by 4-deoxy-L-threo-5-hexosulose-uronate ketol-isomerase: Snov_3259.
* 2-Dehydro-3-deoxy-D-gluconate <=> (4S)-4,6-Dihydroxy-2,5-dioxohexanoate. 2-Dehydro-3-deoxy-D-gluconate + NAD+ <=> (4S)-4,6-Dihydroxy-2,5-dioxohexanoate + NADH + H+ (R01542, EC 1.1.1.127). Catalysed by 2-dehydro-3-deoxy-D-gluconate 5-dehydrogenase: Snov_3258.
* D-Ribulose 5-phosphate <=> D-Xylulose 5-phosphate (R01529, EC 5.1.3.1). Catalysed by ribulose-phosphate 3-epimerase: Snov_0431, Snov_2141.
* D-Ribulose <=> D-Ribulose 5-phosphate. ATP + D-Ribulose <=> ADP + D-Ribulose 5-phosphate (R01526, EC 2.7.1.47). Catalysed by D-ribulokinase: Snov_0839.
